Inositol phosphate metabolism - Natronomonas salina
KEGG pathway nsal00562
Organism: Natronomonas salina (Prokaryotes > Archaea > Methanobacteriota > Natronomonas)
Derived from the reference map by orthology, which does not show that the pathway is active here.
Class: Metabolism > Carbohydrate metabolism

## Reactions
1D-myo-Inositol 3-phosphate => myo-Inositol. 1D-myo-Inositol 3-phosphate + H2O <=> myo-Inositol + Orthophosphate (R01187, EC 3.1.3.25). Catalysed by myo-inositol-1(or 4)-monophosphatase: HWV07_01940, HWV07_14485.
Inositol 1-phosphate => myo-Inositol. Inositol 1-phosphate + H2O <=> myo-Inositol + Orthophosphate (R01185, EC 3.1.3.25). Catalysed by myo-inositol-1(or 4)-monophosphatase: HWV07_01940, HWV07_14485.
Glycerone phosphate => D-Glyceraldehyde 3-phosphate. D-Glyceraldehyde 3-phosphate <=> Glycerone phosphate (R01015, EC 5.3.1.1). Catalysed by triosephosphate isomerase (TIM): tpiA (HWV07_00815).
myo-Inositol 4-phosphate => myo-Inositol. myo-Inositol 4-phosphate + H2O <=> myo-Inositol + Orthophosphate (R01186, EC 3.1.3.25). Catalysed by myo-inositol-1(or 4)-monophosphatase: HWV07_01940, HWV07_14485.
